AGORA2 Bifidobacterium longum ERR2221409: Phenylalanine metabolism
Organism: Bifidobacterium longum ERR2221409
11 reactions and 10 genes.

1. 3-deoxy-D-arabino-heptulosonate 7-phosphate synthetase (DDPA), EC 4.1.2.15
   D-Erythrose 4-phosphate + Water + Phosphoenolpyruvate → 2-Dehydro-3-deoxy-D-arabino-heptonate 7-phosphate + hydrogenphosphate  (cytosol)
   Genes: unknown genes and (ERR2221409.contigs.RAST.CDS.1662 or ERR2221409.contigs.RAST.CDS.1661)
   MetaNetX MNXR1486

2. 3-dehydroquinate synthase (DHQS), EC 4.2.3.4
   2-Dehydro-3-deoxy-D-arabino-heptonate 7-phosphate → 3-Dehydroquinate + hydrogenphosphate  (cytosol)
   Genes: ERR2221409.contigs.RAST.CDS.1286
   MetaNetX MNXR1594

3. 3-dehydroquinate dehydratase, irreversible (DHQTi), EC 4.2.1.10
   3-Dehydroquinate → 3-Dehydroshikimate + Water  (cytosol)
   Genes: ERR2221409.contigs.RAST.CDS.1285
   MetaNetX MNXR55233

4. shikimate dehydrogenase (SHK3Dr), EC 1.1.1.25
   3-Dehydroshikimate + proton + Nicotinamide adenine dinucleotide phosphate - reduced ⇌ Nicotinamide adenine dinucleotide phosphate + Shikimate  (cytosol)
   Genes: ERR2221409.contigs.RAST.CDS.203
   MetaNetX MNXR55917

5. shikimate kinase (SHKK), EC 2.7.1.71
   ATP + Shikimate → ADP + proton + Shikimate 5-phosphate  (cytosol)
   Genes: ERR2221409.contigs.RAST.CDS.1286
   MetaNetX MNXR4842

6. 3-phosphoshikimate 1-carboxyvinyltransferase (PSCVT), EC 2.5.1.19
   Phosphoenolpyruvate + Shikimate 5-phosphate ⇌ 5-O-(1-Carboxyvinyl)-3-phosphoshikimate + hydrogenphosphate  (cytosol)
   Genes: ERR2221409.contigs.RAST.CDS.94
   MetaNetX MNXR4464

7. chorismate synthase (CHORS), EC 4.2.3.5
   5-O-(1-Carboxyvinyl)-3-phosphoshikimate → chorismate + hydrogenphosphate  (cytosol)
   Genes: ERR2221409.contigs.RAST.CDS.1287
   MetaNetX MNXR1160

8. L-arogenate:2-oxoglutarate aminotransferase (LARGNAT), EC 2.6.1.57
   L-Arogenate + Oxaloacetate ⇌ L-aspartate + Prephenate  (cytosol)
   Genes: ERR2221409.contigs.RAST.CDS.141
   MetaNetX MNXR8691

9. prephenate dehydratase (PPNDH), EC 4.2.1.51
   proton + Prephenate → Carbon dioxide + Water + keto-phenylpyruvate  (cytosol)
   Genes: ERR2221409.contigs.RAST.CDS.790
   MetaNetX MNXR4404

10. Phenylalanine Transaminase (PHETA1), EC 2.6.1.1, 2.6.1.42, 2.6.1.5, 2.6.1.57, 2.6.1.58, 2.6.1.9
   2-Oxoglutarate + L-phenylalanine ⇌ L-glutamate + keto-phenylpyruvate  (cytosol)
   Genes: ERR2221409.contigs.RAST.CDS.141 or (unknown gene and ERR2221409.contigs.RAST.CDS.707)
   Rhea 25155; KEGG R00694; MetaNetX MNXR102631

11. L-Phenylalanine Carboxy-Lyase (PHYCBOXL), EC 4.1.1.28, 4.1.1.53
   proton + L-phenylalanine → Carbon dioxide + 2-phenylethanamine  (cytosol)
   Rhea 19720; KEGG R00699; MetaNetX MNXR102650

Genes: ERR2221409.contigs.RAST.CDS.1287, ERR2221409.contigs.RAST.CDS.1662, ERR2221409.contigs.RAST.CDS.1661, ERR2221409.contigs.RAST.CDS.1286, ERR2221409.contigs.RAST.CDS.1285, ERR2221409.contigs.RAST.CDS.141, ERR2221409.contigs.RAST.CDS.707, ERR2221409.contigs.RAST.CDS.790, ERR2221409.contigs.RAST.CDS.94, ERR2221409.contigs.RAST.CDS.203